Pathway: Carotenoid biosynthesis - Hymenobacter cellulosivorans
KEGG pathway hcf00906
Organism: Hymenobacter cellulosivorans (Prokaryotes > Bacteria > Bacteroidota > Hymenobacter)
Genes are placed on KEGG's reference pathway by orthology. The organism may not use every step.
Only part of this genome's gene assignments is listed here.
Class: Metabolism > Metabolism of terpenoids and polyketides

Lycopene biosynthesis, geranylgeranyl-PP => lycopene (module M00097, complete in this genome):
1. Geranylgeranyl diphosphate => Prephytoene diphosphate. 2 Geranylgeranyl diphosphate <=> Diphosphate + Prephytoene diphosphate (R02065, EC 2.5.1.32). Catalysed by 15-cis-phytoene synthase: MUN80_12180.
2. Prephytoene diphosphate => 15-cis-Phytoene. Prephytoene diphosphate <=> Diphosphate + 15-cis-Phytoene (R04218, EC 2.5.1.32). Catalysed by 15-cis-phytoene synthase: MUN80_12180.
3. 15-cis-Phytoene => 15,9'-dicis-Phytofluene. Reaction R09653.
4. 15,9'-dicis-Phytofluene => 9,15,9'-tricis-zeta-Carotene. Reaction R09654.
5. 9,15,9'-tricis-zeta-Carotene => 9,9'-dicis-zeta-Carotene. Reaction R09655.
6. 9,9'-dicis-zeta-Carotene => 7,9,9'-tricis-Neurosporene. Reaction R09656.
7. 7,9,9'-tricis-Neurosporene => 7,9,7',9'-tetracis-Lycopene. Reaction R09658.
8. 7,9,7',9'-tetracis-Lycopene => Lycopene. Reaction R07512.
9. From the product of step 2: 15-cis-Phytoene => all-trans-Phytofluene. 15-cis-Phytoene + Acceptor <=> all-trans-Phytofluene + Reduced acceptor (R09692, EC 1.3.99.28, 1.3.99.29, 1.3.99.31). Catalysed by phytoene desaturase: crtI (MUN80_12175).
10. all-trans-Phytofluene => all-trans-zeta-Carotene. all-trans-Phytofluene + Acceptor <=> all-trans-zeta-Carotene + Reduced acceptor (R04787, EC 1.3.99.28, 1.3.99.29, 1.3.99.31). Catalysed by phytoene desaturase: crtI.
11. all-trans-zeta-Carotene => all-trans-Neurosporene. all-trans-zeta-Carotene + Reduced acceptor + Oxygen <=> all-trans-Neurosporene + 2 H2O + Acceptor (R04798, EC 1.3.99.26, 1.3.99.28, 1.3.99.31). Catalysed by phytoene desaturase: crtI.
12. all-trans-Neurosporene => Lycopene. all-trans-Neurosporene + Reduced acceptor + Oxygen <=> Lycopene + Acceptor + 2 H2O (R04800, EC 1.3.99.26, 1.3.99.31). Catalysed by phytoene desaturase: crtI.

Astaxanthin biosynthesis, beta-carotene => astaxanthin (module M01044, complete in this genome):
1. beta-Carotene => Echinenone. beta-Carotene + 2 Reduced acceptor + 2 Oxygen <=> Echinenone + 2 Acceptor + 3 H2O (R05345, EC 1.14.99.63). Catalysed by beta-carotene/zeaxanthin 4-ketolase: MUN80_12195.
2. Echinenone => Canthaxanthin. Echinenone + 2 Reduced acceptor + 2 Oxygen <=> Canthaxanthin + 2 Acceptor + 3 H2O (R07563, EC 1.14.99.63). Catalysed by beta-carotene/zeaxanthin 4-ketolase: MUN80_12195.
3. Canthaxanthin => Phoenicoxanthin. Canthaxanthin + 2 Reduced ferredoxin + H+ + Oxygen <=> Phoenicoxanthin + 2 Oxidized ferredoxin + H2O (R07568, EC 1.14.15.24). Catalysed by beta-carotene 3-hydroxylase: MUN80_12160.
4. Phoenicoxanthin => Astaxanthin. Phoenicoxanthin + 2 Reduced ferredoxin + H+ + Oxygen <=> Astaxanthin + 2 Oxidized ferredoxin + H2O (R07572, EC 1.14.15.24). Catalysed by beta-carotene 3-hydroxylase: MUN80_12160.

Zeaxanthin biosynthesis, lycopene => beta-carotene => zeaxanthin (module M01045, complete in this genome):
1. Lycopene <=> gamma-Carotene (R05341, EC 5.5.1.19). Catalysed by lycopene beta-cyclase: MUN80_06025.
2. gamma-Carotene <=> beta-Carotene (R03824, EC 5.5.1.19). Catalysed by lycopene beta-cyclase: MUN80_06025.
3. beta-Carotene => beta-Cryptoxanthin. beta-Carotene + 2 Reduced ferredoxin + H+ + Oxygen <=> beta-Cryptoxanthin + 2 Oxidized ferredoxin + H2O (R07558, EC 1.14.15.24). Catalysed by beta-carotene 3-hydroxylase: MUN80_12160.
4. beta-Cryptoxanthin => Zeaxanthin. beta-Cryptoxanthin + 2 Reduced ferredoxin + H+ + Oxygen <=> Zeaxanthin + 2 Oxidized ferredoxin + H2O (R07559, EC 1.14.15.24). Catalysed by beta-carotene 3-hydroxylase: MUN80_12160.

Lutein biosynthesis, plants, lycopene => lutein (module M01040, partly present):
1. Lycopene => delta-Carotene. Reaction R06963.
2. delta-Carotene <=> alpha-Carotene (R06962, EC 5.5.1.19). Catalysed by lycopene beta-cyclase: MUN80_06025.
3. alpha-Carotene => Zeinoxanthin. alpha-Carotene + 2 Reduced ferredoxin + H+ + Oxygen <=> Zeinoxanthin + 2 Oxidized ferredoxin + H2O (R07530, EC 1.14.15.24). Catalysed by beta-carotene 3-hydroxylase: MUN80_12160.
4. Zeinoxanthin => Lutein. Reaction R07531.

Further reactions:
4,4'-Diaponeurosporen-4-al => 4,4'-Diaponeurosporenic acid. 4,4'-Diaponeurosporen-4-al + Reduced acceptor + Oxygen <=> 4,4'-Diaponeurosporenic acid + Acceptor + H2O (R09728, EC 1.2.99.-). Catalysed by diapolycopene oxygenase: crtI (MUN80_04940).
Prephytoene diphosphate => 15-cis-Phytoene. Prephytoene diphosphate <=> all-trans-Phytoene + Diphosphate (R07270, EC 2.5.1.32). Catalysed by 15-cis-phytoene synthase: MUN80_12180.
all-trans-Neurosporene <=> beta-Zeacarotene (R04801, EC 5.5.1.19). Catalysed by lycopene beta-cyclase: MUN80_06025.
beta-Zeacarotene <=> 7,8-Dihydro-beta-carotene (R07856, EC 5.5.1.19). Catalysed by lycopene beta-cyclase: MUN80_06025.
Hydroxyspheroidene => Hydroxyspheroidenone. Hydroxyspheroidene + 2 Oxygen + 4 Reduced ferredoxin + 4 H+ <=> Hydroxyspheroidenone + 3 H2O + 4 Oxidized ferredoxin (R07538, EC 1.14.15.9). Catalysed by spheroidene monooxygenase: MUN80_19055.
Spheroidene => Spheroidenone. Spheroidene + 2 Oxygen + 4 Reduced ferredoxin + 4 H+ <=> Spheroidenone + 3 H2O + 4 Oxidized ferredoxin (R07537, EC 1.14.15.9). Catalysed by spheroidene monooxygenase: MUN80_19055.
Spirilloxanthin => 2-Ketospirilloxanthin. Spirilloxanthin + 2 Oxygen + 4 Reduced ferredoxin + 4 H+ <=> 2-Ketospirilloxanthin + 3 H2O + 4 Oxidized ferredoxin (R07525, EC 1.14.15.9). Catalysed by spheroidene monooxygenase: MUN80_19055.
2-Ketospirilloxanthin => 2,2'-Diketospirilloxanthin. 2-Ketospirilloxanthin + 2 Oxygen + 4 Reduced ferredoxin + 4 H+ <=> 2,2'-Diketospirilloxanthin + 3 H2O + 4 Oxidized ferredoxin (R07526, EC 1.14.15.9). Catalysed by spheroidene monooxygenase: MUN80_19055.
4,4'-Diaponeurosporene => 4,4'-Diaponeurosporenic acid. 4,4'-Diaponeurosporene + 3 Reduced acceptor + 3 Oxygen <=> 4,4'-Diaponeurosporenic acid + 3 Acceptor + 4 H2O (R07654). Catalysed by diapolycopene oxygenase: crtI.
4,4'-Diapolycopene => 4,4'-Diapolycopenedial. 4,4'-Diapolycopene + 4 Reduced acceptor + 4 Oxygen <=> 4,4'-Diapolycopenedial + 4 Acceptor + 6 H2O (R09671, EC 1.14.99.44). Catalysed by diapolycopene oxygenase: crtI.
(3R,2'S)-Myxol 2'-alpha-L-fucoside => (3S,2'S)-4-Ketomyxol 2'-alpha-L-fucoside. (3R,2'S)-Myxol 2'-alpha-L-fucoside + 2 Reduced acceptor + 2 Oxygen <=> (3S,2'S)-4-Ketomyxol 2'-alpha-L-fucoside + 2 Acceptor + 3 H2O (R07557, EC 1.14.99.64). Catalysed by beta-carotene/zeaxanthin 4-ketolase: MUN80_12195.
alpha-Cryptoxanthin => Lutein. alpha-Cryptoxanthin + 2 Reduced ferredoxin + H+ + Oxygen <=> Lutein + 2 Oxidized ferredoxin + H2O (R07851, EC 1.14.15.24). Catalysed by beta-carotene 3-hydroxylase: MUN80_12160.
Echinenone => 3'-Hydroxyechinenone. Echinenone + 2 Reduced ferredoxin + H+ + Oxygen <=> 3'-Hydroxyechinenone + 2 Oxidized ferredoxin + H2O (R07561, EC 1.14.15.24). Catalysed by beta-carotene 3-hydroxylase: MUN80_12160.
3'-Hydroxyechinenone => Phoenicoxanthin. 3'-Hydroxyechinenone + 2 Reduced acceptor + 2 Oxygen <=> Phoenicoxanthin + 2 Acceptor + 3 H2O (R07566, EC 1.14.99.64). Catalysed by beta-carotene/zeaxanthin 4-ketolase: MUN80_12195.
3'-Hydroxyechinenone => Adonixanthin. 3'-Hydroxyechinenone + 2 Reduced ferredoxin + H+ + Oxygen <=> Adonixanthin + 2 Oxidized ferredoxin + H2O (R07569, EC 1.14.15.24). Catalysed by beta-carotene 3-hydroxylase: MUN80_12160.
Adonixanthin => Astaxanthin. Adonixanthin + 2 Reduced acceptor + 2 Oxygen <=> Astaxanthin + 2 Acceptor + 3 H2O (R07573, EC 1.14.99.64). Catalysed by beta-carotene/zeaxanthin 4-ketolase: MUN80_12195.
Echinenone => 3-Hydroxyechinenone. Echinenone + 2 Reduced ferredoxin + H+ + Oxygen <=> 3-Hydroxyechinenone + 2 Oxidized ferredoxin + H2O (R07562, EC 1.14.15.24). Catalysed by beta-carotene 3-hydroxylase: MUN80_12160.
3-Hydroxyechinenone => Phoenicoxanthin. 3-Hydroxyechinenone + 2 Reduced acceptor + 2 Oxygen <=> Phoenicoxanthin + 2 Acceptor + 3 H2O (R07567, EC 1.14.99.63). Catalysed by beta-carotene/zeaxanthin 4-ketolase: MUN80_12195.
3-Hydroxyechinenone => Adonixanthin. 3-Hydroxyechinenone + 2 Reduced ferredoxin + H+ + Oxygen <=> Adonixanthin + 2 Oxidized ferredoxin + H2O (R07570, EC 1.14.15.24). Catalysed by beta-carotene 3-hydroxylase: MUN80_12160.
Zeaxanthin => Adonixanthin. Zeaxanthin + 2 Reduced acceptor + 2 Oxygen <=> Adonixanthin + 2 Acceptor + 3 H2O (R07571, EC 1.14.99.64). Catalysed by beta-carotene/zeaxanthin 4-ketolase: MUN80_12195.
beta-Cryptoxanthin => 3'-Hydroxyechinenone. beta-Cryptoxanthin + 2 Reduced acceptor + 2 Oxygen <=> 3'-Hydroxyechinenone + 2 Acceptor + 3 H2O (R07564, EC 1.14.99.63). Catalysed by beta-carotene/zeaxanthin 4-ketolase: MUN80_12195.
beta-Cryptoxanthin => 3-Hydroxyechinenone. beta-Cryptoxanthin + 2 Reduced acceptor + 2 Oxygen <=> 3-Hydroxyechinenone + 2 Acceptor + 3 H2O (R07565, EC 1.14.99.64). Catalysed by beta-carotene/zeaxanthin 4-ketolase: MUN80_12195.

Modules complete in this genome:
Lycopene biosynthesis, geranylgeranyl-PP => lycopene (M00097)
Astaxanthin biosynthesis, beta-carotene => astaxanthin (M01044)
Zeaxanthin biosynthesis, lycopene => beta-carotene => zeaxanthin (M01045)
